Isopentenyl diphosphate biosynthesis via mevalonate pathway in Leucobacter triazinivorans

Class: Isoprenoid biosynthesis. Proteins placed by automatic annotation (unreviewed entries).

Other members. Genes: EVS81_04295 (A0A4P6KCR9), mvk (EVS81_04285, A0A4P6KFD2)
